A KEGG organism pathway
Organism: Kozakia baliensis (Prokaryotes > Bacteria > Alphaproteobacteria > Kozakia)
Derived from the reference map by orthology, which does not show that the pathway is active here.
Only part of this genome's gene assignments is listed here.

Genes:
A0U89_01555: methionine synthase [K00548; EC 2.1.1.13]
glyA (A0U89_06775): serine hydroxymethyltransferase [K00600; EC 2.1.2.1]
A0U89_02005: hypothetical protein [K01934; EC 6.3.3.2]

The pathway described above: Folate transport and metabolism - Kozakia baliensis
KEGG pathway kba04981
Class: Organismal Systems > Digestive system
